Organism: Cryobacterium frigoriphilum. Proteins placed by automatic annotation (unreviewed entries).

Member: molybdopterin molybdotransferase (EC 2.10.1.1). Genes: E3T55_09610 (A0A4V3IR70)
  adenylyl-molybdopterin + molybdate = Mo-molybdopterin + AMP + H(+) [RHEA:35047]
Member: GTP 3',8-cyclase (EC 4.1.99.22). Genes: moaA (E3T55_04385, A0A4R9A8G8)
  GTP + AH2 + S-adenosyl-L-methionine = (8S)-3',8-cyclo-7,8-dihydroguanosine 5'-triphosphate + 5'-deoxyadenosine + L-methionine + A + H(+) [RHEA:49576]
Member: cyclic pyranopterin monophosphate synthase (EC 4.6.1.17). Genes: moaC (E3T55_09615, A0A4R9A1T8)
  (8S)-3',8-cyclo-7,8-dihydroguanosine 5'-triphosphate = cyclic pyranopterin phosphate + diphosphate [RHEA:49580]
Other members. Genes: E3T55_09640 (A0A4R9A1P8)

Pathway: molybdopterin biosynthesis (cofactor biosynthesis) in Cryobacterium frigoriphilum.
